Organism: Kribbella turkmenica. Proteins placed by automatic annotation (unreviewed entries).

Member: glucuronate isomerase (EC 5.3.1.12). Genes: uxaC (E1218_21200, A0A4R4WU87)
  D-glucuronate = D-fructuronate [RHEA:13049]

Pathway: pentose and glucuronate interconversion (carbohydrate metabolism) in Kribbella turkmenica.
